Pathway: Phagosome - Battus philenor (pipe-vine swallowtail)
KEGG pathway bphi04145
Organism: Battus philenor (pipe-vine swallowtail) (Eukaryotes > Animals > Insects > Lepidoptera)
The steps and any description are KEGG's general ones. This genome's genes are matched to them by orthology.
Class: Cellular Processes > Transport and catabolism

Interactions and regulation (reference wiring, genes placed by orthology):
Key: -> activation, -| inhibition, => induced expression, =| repressed expression, --- binding, -+- dissociation, ..> indirect effect, -/- lost interaction, ... state change.
Rab5 --- Pi3K59F

Genes:
Syx7 (137933481): syntaxin-12-like [K08488]
A1 (137924457): actin, muscle [K05692]
137931959: actin-5C [K05692]
137931975: actin, cytoplasmic A3a [K05692]
Syx18 (137923370): (RefSeq) syntaxin-18 [K08492]
Sec22 (137929484): (RefSeq) vesicle-trafficking protein SEC22b-B [K08517]
Rab5 (137922046): (RefSeq) ras-related protein Rab-5B [K07888]
Pi3K59F (137923170): (RefSeq) phosphatidylinositol 3-kinase catalytic subunit type 3 [K00914; EC 2.7.1.137]
Hrs (137932510): (RefSeq) hepatocyte growth factor-regulated tyrosine kinase substrate [K12182]
137931565: V-type proton ATPase catalytic subunit [K02145; EC 7.1.2.2]
Vha55 (137926084): (RefSeq) V-type proton ATPase subunit [K02147]
Vha44 (137924748): (RefSeq) V-type proton ATPase subunit [K02148]
